Organism: Thaumasiovibrio subtropicus C4V358, genome GCF_019703835.1 (Gammaproteobacteria); 5 of 6 orthologous groups of one pathway present.

- GlnA, Glutamine synthetase (COG0174; EC 6.3.1.2): TSUB_RS00340 (WP_087023256.1, 469 aa)
  L-glutamate + NH4(+) + ATP = L-glutamine + ADP + phosphate + H(+)
- GltB1, Glutamate synthase domain 1 (COG0067; EC 1.4.1.13): TSUB_RS08980 (WP_087019274.1, 1839 aa), TSUB_RS13920 (WP_087022136.1, 1514 aa), TSUB_RS13935 (WP_087022146.1, 1487 aa)
  2 L-glutamate + NADP(+) = L-glutamine + 2-oxoglutarate + NADPH + H(+)
- GltB2, Glutamate synthase domain 2 (COG0069; EC 1.4.1.13): TSUB_RS08980 (WP_087019274.1, 1839 aa), TSUB_RS13920 (WP_087022136.1, 1514 aa), TSUB_RS13935 (WP_087022146.1, 1487 aa), TSUB_RS16540 (WP_087018044.1, 513 aa)
  2 L-glutamate + NADP(+) = L-glutamine + 2-oxoglutarate + NADPH + H(+)
- GltB3, Glutamate synthase domain 3 (COG0070; EC 1.4.1.13): TSUB_RS08980 (WP_087019274.1, 1839 aa), TSUB_RS13920 (WP_087022136.1, 1514 aa), TSUB_RS13935 (WP_087022146.1, 1487 aa)
  2 L-glutamate + NADP(+) = L-glutamine + 2-oxoglutarate + NADPH + H(+)
- GltD, NADPH-dependent glutamate synthase small chain (COG0493; EC 1.4.1.13): TSUB_RS11585 (WP_192867835.1, 678 aa), TSUB_RS13925 (WP_087022139.1, 489 aa), TSUB_RS13940 (WP_087022151.1, 470 aa)
  2 L-glutamate + NADP(+) = L-glutamine + 2-oxoglutarate + NADPH + H(+)
Not found in this genome: GdhA (COG0334)

Pathway or system: Glutamine biosynthesis.
